Gluconeogenesis in Slackia equolifaciens

Class: Carbohydrate biosynthesis. Proteins placed by automatic annotation (unreviewed entries).

Member: triose-phosphate isomerase (EC 5.3.1.1). Genes: tpiA (DMP06_04570, A0A3N0B0J4)
  D-glyceraldehyde 3-phosphate = dihydroxyacetone phosphate [RHEA:18585]
